L-lysine degradation via saccharopine pathway in Engelhardtia mirabilis

Class: Amino-acid degradation. Proteins placed by automatic annotation (unreviewed entries).

Sub-pathway: glutaryl-CoA from L-lysine
Step 6 of 6: dihydrolipoyllysine-residue succinyltransferase (EC 2.3.1.61). Genes: sucB (Pla133_21880, A0A518BJF9)
  N(6)-[(R)-dihydrolipoyl]-L-lysyl-[protein] + succinyl-CoA = N(6)-[(R)-S(8)-succinyldihydrolipoyl]-L-lysyl-[protein] + CoA [RHEA:15213]
